1-deoxy-D-xylulose 5-phosphate biosynthesis in Thermolongibacillus altinsuensis

Class: Metabolic intermediate biosynthesis. Proteins placed by automatic annotation (unreviewed entries).

Sub-pathway: 1-deoxy-D-xylulose 5-phosphate from D-glyceraldehyde 3-phosphate and pyruvate
Step 1 of 1: 1-deoxy-D-xylulose-5-phosphate synthase (EC 2.2.1.7). Genes: dxs (EDD69_10811, A0A4R1QDA0)
  D-glyceraldehyde 3-phosphate + pyruvate + H(+) = 1-deoxy-D-xylulose 5-phosphate + CO2 [RHEA:12605]
